Protein lipoylation via endogenous pathway in Rickettsia monacensis

Class: Protein modification. Proteins placed by automatic annotation (unreviewed entries).

Sub-pathway: protein N(6)-(lipoyl)lysine from octanoyl-[acyl-carrier-protein]
Step 1 of 2: lipoyl(octanoyl) transferase (EC 2.3.1.181). Genes: lipB (RMONA_02705, A0A0B7J3R2)
  octanoyl-[ACP] + L-lysyl-[protein] = N(6)-octanoyl-L-lysyl-[protein] + holo-[ACP] + H(+) [RHEA:17665]
Step 2 of 2: lipoyl synthase (EC 2.8.1.8). Genes: lipA (RMONA_03170, A0A0B7IYL3)
  [[Fe-S] cluster scaffold protein carrying a second [4Fe-4S](2+) cluster] + N(6)-octanoyl-L-lysyl-[protein] + 2 oxidized [2Fe-2S]-[ferredoxin] + 2 S-adenosyl-L-methionine + 4 H(+) = [[Fe-S] cluster scaffold protein] + N(6)-[(R)-dihydrolipoyl]-L-lysyl-[protein] + 4 Fe(3+) + 2 hydrogen sulfide + 2 5'-deoxyadenosine + 2 L-methionine + 2 reduced [2Fe-2S]-[ferredoxin] [RHEA:16585]
